Fatty acid biosynthesis in Mesocestoides corti

Class: Lipid metabolism. Proteins placed by automatic annotation (unreviewed entries).

Member: very-long-chain (3R)-3-hydroxyacyl-CoA dehydratase (EC 4.2.1.134). Genes: MCOS_LOCUS1450 (A0A0R3U488), MCOS_LOCUS2978 (A0A0R3U802)
  a very-long-chain (3R)-3-hydroxyacyl-CoA = a very-long-chain (2E)-enoyl-CoA + H2O [RHEA:45812]
Other members. Genes: MCOS_LOCUS2393 (A0A3P6H6L4)
